TCA cycle in Pustulibacterium marinum CGMCC 1 12333
Subsystem of EMBL GEMs Pustulibacterium marinum CGMCC 1 12333, a genome-scale metabolic model of Pustulibacterium marinum CGMCC 1 12333. It holds 3 reactions and 7 genes.
The model file names no subsystems; reactions are grouped by the subsystem or pathway that their identifiers have in BiGG, VMH, KEGG or MetaCyc, so a group may be only a fragment of its pathway.

- ATP + Bicarbonate + Pyruvate => ADP + H+ + Oxaloacetate + Phosphate in the cytosol. Pyruvate carboxylase (EC 6.4.1.1), encoded by WP_093026371.1 or WP_093026489.1.
- NAD+ + Dihydrolipoamide => H+ + NADH + Lipoamide in the cytosol. Pyruvate dehydrogenase (dihydrolipoamide dehydrogenase) reversible (EC 1.8.1.4), encoded by WP_093024418.1 or WP_093024569.1 or WP_093025908.1 or WP_093026603.1.
- 2-Oxoglutarate + H+ + Lipoamide <=> CO2 + S Succinyldihydrolipoamide in the cytosol. Oxoglutarate dehydrogenase (lipoamide) (EC 1.2.4.2), encoded by WP_093025311.1.